Organism: Paucimonas lemoignei. Proteins placed by automatic annotation (unreviewed entries).

Sub-pathway: XMP from IMP
Step 1 of 1: IMP dehydrogenase (EC 1.1.1.205). Genes: guaB (EDC30_101469, A0A4R3I393)
  IMP + NAD(+) + H2O = XMP + NADH + H(+) [RHEA:11708]

Pathway: XMP biosynthesis via de novo pathway (purine metabolism) in Paucimonas lemoignei.
